Organism: Luteimicrobium xylanilyticum. Proteins placed by automatic annotation (unreviewed entries).

Sub-pathway: 4-amino-2-methyl-5-diphosphomethylpyrimidine from 5-amino-1-(5-phospho-D-ribosyl)imidazole
Step 2 of 3: hydroxymethylpyrimidine kinase (EC 2.7.1.49); phosphooxymethylpyrimidine kinase (EC 2.7.4.7). Genes: thiD (KDY119_01550, A0A5P9Q9E6)
  4-amino-5-hydroxymethyl-2-methylpyrimidine + ATP = 4-amino-2-methyl-5-(phosphooxymethyl)pyrimidine + ADP + H(+) [RHEA:23096]
  4-amino-2-methyl-5-(phosphooxymethyl)pyrimidine + ATP = 4-amino-2-methyl-5-(diphosphooxymethyl)pyrimidine + ADP [RHEA:19893]

Sub-pathway: thiamine phosphate from 4-amino-2-methyl-5-diphosphomethylpyrimidine and 4-methyl-5-(2-phosphoethyl)-thiazole
Step 1 of 1: thiamine phosphate synthase (EC 2.5.1.3). Genes: thiE (KDY119_00902, A0A5P9Q7J3)
  4-methyl-5-(2-phosphooxyethyl)-thiazole + 4-amino-2-methyl-5-(diphosphooxymethyl)pyrimidine + H(+) = thiamine phosphate + diphosphate [RHEA:22328]
  2-[(2R,5Z)-2-carboxy-4-methylthiazol-5(2H)-ylidene]ethyl phosphate + 4-amino-2-methyl-5-(diphosphooxymethyl)pyrimidine + 2 H(+) = thiamine phosphate + CO2 + diphosphate [RHEA:47844]
  2-(2-carboxy-4-methylthiazol-5-yl)ethyl phosphate + 4-amino-2-methyl-5-(diphosphooxymethyl)pyrimidine + 2 H(+) = thiamine phosphate + CO2 + diphosphate [RHEA:47848]

Sub-pathway: thiamine diphosphate from thiamine phosphate
Step 1 of 1: thiamine-phosphate kinase (EC 2.7.4.16). Genes: thiL (KDY119_02362, A0A5P9QCL2)
  thiamine phosphate + ATP = thiamine diphosphate + ADP [RHEA:15913]

Not placed at a step:
Member: phosphomethylpyrimidine synthase (EC 4.1.99.17). Genes: thiC (KDY119_03451, A0A5P9QHH2)
  5-amino-1-(5-phospho-beta-D-ribosyl)imidazole + S-adenosyl-L-methionine = 4-amino-2-methyl-5-(phosphooxymethyl)pyrimidine + CO + 5'-deoxyadenosine + formate + L-methionine + 3 H(+) [RHEA:24840]
Member: thiazole synthase (EC 2.8.1.10). Genes: thiG (KDY119_00899, A0A5P9Q7K3)
  [ThiS sulfur-carrier protein]-C-terminal-Gly-aminoethanethioate + 2-iminoacetate + 1-deoxy-D-xylulose 5-phosphate = [ThiS sulfur-carrier protein]-C-terminal Gly-Gly + 2-[(2R,5Z)-2-carboxy-4-methylthiazol-5(2H)-ylidene]ethyl phosphate + 2 H2O + H(+) [RHEA:26297]

Pathway: thiamine diphosphate biosynthesis (cofactor biosynthesis) in Luteimicrobium xylanilyticum.
